MapMan bin: Protein biosynthesis > organelle machinery > plastidial ribosome > small ribosomal subunit proteome > component psRPS13 or mtRPS13
Species: Daucus carota
Database: MapMan bin assignment (PLAZA 5.0)
Identifier: 17.7.2.2.13
Parent bin: Protein biosynthesis > organelle machinery > plastidial ribosome > small ribosomal subunit proteome

Genes assigned to this bin (2):
- DCAR_032430
- DCAR_002816
